EMBL GEMs Nitrolancea hollandica Lb: Aromatic Compounds Degradation, B Ketoadipate pathway
Organism: Nitrolancea hollandica Lb
4 reactions and 2 genes.
The model file names no subsystems; reactions are grouped by the subsystem or pathway that their identifiers have in BiGG, VMH, KEGG or MetaCyc, so a group may be only a fragment of its pathway.

- O2 + Catechol => 2 H+ + Cis,cis-Muconate in the cytosol. Catechol 1,2-dioxygenase; (EC 1.13.11.1), no gene assigned.
- H+ + Cis,cis-Muconate <=> Mucolactone in the cytosol. Muconate cycloisomerase (EC 5.5.1.1), encoded by WP_051006717.1.
- Mucolactone <=> 5-Oxo-4,5-dihydrofuran-2-acetate in the cytosol. Mucolactone isomerase (EC 5.3.3.4), no gene assigned.
- H2O + 5-Oxo-4,5-dihydrofuran-2-acetate => H+ + 3-Oxoadipate in the cytosol. 3-oxoadipate enol-lactone hydrolase (EC 3.1.1.24), encoded by WP_008478276.1.